Organism: Fragaria vesca
Source: MapMan bin assignment (PLAZA 5.0)

Genes assigned to this bin (1):
- FvH4_3g15600

MapMan bin: Coenzyme metabolism > molybdenum cofactor biosynthesis > modification > molybdopterin sulfurase (ABA3)
Identifier: 7.1.4.1
Parent bin: Coenzyme metabolism > molybdenum cofactor biosynthesis > modification
